Organism: Clostridium bornimense. Proteins placed by automatic annotation (unreviewed entries).

Sub-pathway: CTP from cytidine
Step 1 of 3: uridine/cytidine kinase (EC 2.7.1.48). Genes: udk (CM240_1954, W6S450)
  uridine + ATP = UMP + ADP + H(+) [RHEA:16825]
  cytidine + ATP = CMP + ADP + H(+) [RHEA:24674]

Pathway: CTP biosynthesis via salvage pathway (pyrimidine metabolism) in Clostridium bornimense.
